Vibrio_splendidus_S51_bc46_testmultiplegenomes (TheMEMOLab/SalmonMicrobialGenomeAtlas_SMGA): Inositol phosphate metabolism
Organism: Vibrio splendidus
3 reactions and 1 gene.

- H2O + 1D-myo-inositol 1-phosphate(2-) => myo-inositol + phosphate in the cytosol. Myo-Inositol 1-Phosphatase (EC 3.1.3.25), encoded by Vibrio_splendidus_S51_bc46__testmultiplegenomes.RAST.CDS.595.
- H2O + 1D-myo-inositol 3-phosphate(2-) => myo-inositol + phosphate in the cytosol. Myo-Inositol 3-Phosphatase (EC 3.1.3.25), encoded by Vibrio_splendidus_S51_bc46__testmultiplegenomes.RAST.CDS.595.
- H2O + 1D-myo-inositol 4-phosphate(2-) => myo-inositol + phosphate in the cytosol. Myo-Inositol 4-Phosphatase (EC 3.1.3.25), encoded by Vibrio_splendidus_S51_bc46__testmultiplegenomes.RAST.CDS.595.